Organism: Saccharum spontaneum
Source: MapMan bin assignment (PLAZA 5.0)

TORC complex (12):
Sspon.07G0016860-2B, Sspon.07G0009760-3C, Sspon.06G0016430-1A, Sspon.07G0036900-1D, Sspon.02G0029160-2B, Sspon.02G0029160-1A, Sspon.06G0016430-2B, Sspon.07G0016860-1A, Sspon.02G0029160-3D, Sspon.07G0009760-1A, Sspon.07G0009760-4D, Sspon.07G0009760-2B

Kinase substrates (17):
Sspon.01G0006330-1A, Sspon.01G0006330-2B, Sspon.01G0009000-1A, Sspon.01G0009000-1P, Sspon.01G0009000-2B, Sspon.01G0009000-3C, Sspon.01G0009000-3P, Sspon.01G0009000-4D, Sspon.05G0008480-1A, Sspon.05G0008480-2B, Sspon.05G0008480-3C, Sspon.05G0008480-4D, Sspon.06G0012450-1A, Sspon.06G0012450-2B, Sspon.06G0012450-3C, Sspon.06G0012450-4D, Sspon.07G0031250-1C

Protein kinase (7):
Sspon.05G0003930-2B, Sspon.05G0003930-1A, Sspon.04G0005500-1P, Sspon.05G0003930-1P, Sspon.04G0005500-1A, Sspon.05G0003930-3C, Sspon.04G0005500-3D

MapMan bin: Multi-process regulation > TOR (Target Of Rapamycin) signalling
Identifier: 27.10
Parent bin: Multi-process regulation
Child terms with annotated genes: Multi-process regulation > TOR (Target Of Rapamycin) signalling > TORC complex (12); Multi-process regulation > TOR (Target Of Rapamycin) signalling > TOR kinase substrates (17); Multi-process regulation > TOR (Target Of Rapamycin) signalling > protein kinase (YAK1) (7)
